L-lysine degradation via saccharopine pathway in Chryseobacterium antibioticum

Class: Amino-acid degradation. Proteins placed by automatic annotation (unreviewed entries).

Sub-pathway: glutaryl-CoA from L-lysine
Step 6 of 6: dihydrolipoyllysine-residue succinyltransferase (EC 2.3.1.61). Genes: odhB (HHL23_10190, A0A7Y0AMR4)
  N(6)-[(R)-dihydrolipoyl]-L-lysyl-[protein] + succinyl-CoA = N(6)-[(R)-S(8)-succinyldihydrolipoyl]-L-lysyl-[protein] + CoA [RHEA:15213]
